Protoporphyrin-IX biosynthesis in Dethiosulfatarculus sandiegensis

Class: Porphyrin-containing compound metabolism. Proteins placed by automatic annotation (unreviewed entries).

Sub-pathway: 5-aminolevulinate from L-glutamyl-tRNA(Glu)
Step 1 of 2: glutamyl-tRNA reductase (EC 1.2.1.70). Genes: hemA (X474_00755, A0A0D2K2K5)
  (S)-4-amino-5-oxopentanoate + tRNA(Glu) + NADP(+) = L-glutamyl-tRNA(Glu) + NADPH + H(+) [RHEA:12344]
Step 2 of 2: glutamate-1-semialdehyde 2,1-aminomutase (EC 5.4.3.8). Genes: hemL (X474_00635, A0A0D2JJL4)
  (S)-4-amino-5-oxopentanoate = 5-aminolevulinate [RHEA:14265]

Sub-pathway: coproporphyrinogen-III from 5-aminolevulinate
Step 1 of 4: porphobilinogen synthase (EC 4.2.1.24). Genes: X474_01340 (A0A0D2JCQ6)
  2 5-aminolevulinate = porphobilinogen + 2 H2O + H(+) [RHEA:24064]
Step 2 of 4: hydroxymethylbilane synthase (EC 2.5.1.61). Genes: hemC (X474_24510, A0A0D2JPL8)
  4 porphobilinogen + H2O = hydroxymethylbilane + 4 NH4(+) [RHEA:13185]
